MapMan bin: RNA processing > pre-RNA splicing > U2-type-intron-specific major spliceosome > U1 small nuclear ribonucleoprotein particle (snRNP) > accessory protein activities > pre-mRNA-processing protein (PRP40A/B)
Species: Beta vulgaris subsp. vulgaris
Database: MapMan bin assignment (MapMan store resource 534)
Identifier: 16.1.1.1.5.4
Parent bin: RNA processing > pre-RNA splicing > U2-type-intron-specific major spliceosome > U1 small nuclear ribonucleoprotein particle (snRNP) > accessory protein activities

Genes assigned to this bin (2):
- bv1_021310_drmd
- bv9_222750_sgig
